One subsystem of KBase model GCF_000689415.1, a genome-scale metabolic model of Pseudomonas knackmussii B13: 10 reactions and 20 genes.
The model file names no subsystems; reactions are grouped by the subsystem or pathway that their identifiers have in BiGG, VMH, KEGG or MetaCyc, so a group may be only a fragment of its pathway.

1. (S)-3-Hydroxybutanoyl-CoA:NADP+ oxidoreductase, EC 1.1.1.157
   NADP + (S)-3-Hydroxybutyryl-CoA <-> NADPH + H+ + Acetoacetyl-CoA  (cytosol)
   Genes: PKB_RS28425 and PKB_RS13395
   KEGG R01976

2. benzoate 1,2-dioxygenase, EC 1.14.12.10
   NADH + O2 + H+ + Benzoate -> NAD + cis-1,2-dihydroxybenzoate  (cytosol)
   Genes: (PKB_RS10340 and PKB_RS10385) or (PKB_RS10335 and PKB_RS10390)
   KEGG R05621

3. (1R,6S)-1,6-dihydroxycyclohexa-2,4-diene-1-carboxylate:NAD+ oxidoreductase (decarboxylating), EC 1.3.1.25
   NAD + cis-1,2-dihydroxybenzoate -> NADH + CO2 + Catechol  (cytosol)
   Genes: PKB_RS10350
   KEGG R00813

4. Catechol:oxygen 1,2-oxidoreductase(decyclizing), EC 1.13.11.1
   O2 + Catechol -> 2 H+ + cis,cis-Muconate  (cytosol)
   Genes: PKB_RS10370
   KEGG R00817

5. Protocatechuate:oxygen 3,4-oxidoreductase (decyclizing), EC 1.13.11.3
   O2 + Protocatechuate -> 2 H+ + 3-Carboxy-cis,cis-muconate  (cytosol)
   Genes: PKB_RS11660 or PKB_RS11665
   KEGG R01631

6. 2-Carboxy-2,5-dihydro-5-oxofuran-2-acetate lyase (decyclizing), EC 5.5.1.2
   4-Carboxymuconolactone <-> H+ + 3-Carboxy-cis,cis-muconate  (cytosol)
   Genes: PKB_RS11655
   KEGG R03307

7. 4-Carboxymuconolactone carboxy-lyase, EC 4.1.1.44
   H+ + 4-Carboxymuconolactone -> CO2 + 3-oxoadipate-enol-lactone  (cytosol)
   Genes: PKB_RS22820 and PKB_RS01405 and PKB_RS22590 and PKB_RS21035 and PKB_RS11650
   KEGG R03470

8. 4-Carboxymethylbut-3-en-4-olide enol-lactonohydrolase, EC 3.1.1.24
   H2O + 3-oxoadipate-enol-lactone -> H+ + 3-Oxoadipate  (cytosol)
   Genes: PKB_RS20075 and PKB_RS14510 and PKB_RS21620
   KEGG R02991

9. 4-oxalocrotonate tautomerase, EC 5.3.2.-, 5.3.2.6
   2-Hydroxymuconate -> 4-Oxalocrotonate  (cytosol)
   Genes: PKB_RS13920
   KEGG R03966

10. rxn03898, EC 1.14.12.10
   NADPH + O2 + H+ + Benzoate -> NADP + cis-1,2-dihydroxybenzoate  (cytosol)
   Genes: (PKB_RS10340 and PKB_RS10385) or (PKB_RS10335 and PKB_RS10390)
   KEGG R05622

Subsystem: Benzoate degradation